Organism: Gluconobacter kanchanaburiensis NBRC 103587. Proteins placed by automatic annotation (unreviewed entries).

Sub-pathway: L-cysteine from L-serine
Step 1 of 2: serine O-acetyltransferase (EC 2.3.1.30). Genes: cysE (GKA01_20410, A0A511B960)
  L-serine + acetyl-CoA = O-acetyl-L-serine + CoA [RHEA:24560]

Pathway: L-cysteine biosynthesis (amino-acid biosynthesis) in Gluconobacter kanchanaburiensis NBRC 103587.
